Organism: Conyzicola lurida. Proteins placed by automatic annotation (unreviewed entries).

Other members. Genes: HD599_003340 (A0A841AP96)

Pathway: phytoene biosynthesis (carotenoid biosynthesis) in Conyzicola lurida.
